L-threonine biosynthesis in Fistulina hepatica ATCC 64428

Class: Amino-acid biosynthesis. Proteins placed by automatic annotation (unreviewed entries).

Sub-pathway: L-threonine from L-aspartate
Step 2 of 5: aspartate-semialdehyde dehydrogenase (EC 1.2.1.11). Genes: FISHEDRAFT_68186 (A0A0D7A2G6)
  L-aspartate 4-semialdehyde + phosphate + NADP(+) = 4-phospho-L-aspartate + NADPH + H(+) [RHEA:24284]
Step 3 of 5: homoserine dehydrogenase (EC 1.1.1.3). Genes: FISHEDRAFT_45274 (A0A0D7AAP9)
  L-homoserine + NADP(+) = L-aspartate 4-semialdehyde + NADPH + H(+) [RHEA:15761]
Step 4 of 5: homoserine kinase (EC 2.7.1.39). Genes: FISHEDRAFT_78603 (A0A0D7A1Q5)
  L-homoserine + ATP = O-phospho-L-homoserine + ADP + H(+) [RHEA:13985]

Not placed at a step:
Other members. Genes: FISHEDRAFT_67573 (A0A0D7A186)
